L-methionine biosynthesis via salvage pathway in Falsiruegeria litorea R37

Class: Amino-acid biosynthesis. Proteins placed by automatic annotation (unreviewed entries).

Sub-pathway: S-methyl-5-thio-alpha-D-ribose 1-phosphate from S-methyl-5'-thioadenosine (phosphorylase route)
Step 1 of 1: S-methyl-5'-thioadenosine phosphorylase (EC 2.4.2.28). Genes: mtnP (TRL7639_02917, A0A1Y5T4B4)
  S-methyl-5'-thioadenosine + phosphate = 5-(methylsulfanyl)-alpha-D-ribose 1-phosphate + adenine [RHEA:11852]
